# Predicted complex MTG1-TRIP13
Organism: Homo sapiens
Complex Portal accession: CPX-16084

Components:
- TRIP13 (Pachytene checkpoint protein 2 homolog, UniProt Q15645)
- MTG1 (Mitochondrial ribosome-associated GTPase 1, UniProt Q9BT17)

hu.MAP: huMAP3_03513.1
Evidence: machine learning method evidence used in automatic assertion (ECO:0008004)